Terpenoid backbone biosynthesis - Seriola dumerili (greater amberjack)
KEGG pathway sdu00900
Organism: Seriola dumerili (greater amberjack) (Eukaryotes > Animals > Fishes > other Teleostei)
Derived from the reference map by orthology, which does not show that the pathway is active here.
Class: Metabolism > Metabolism of terpenoids and polyketides

Terpenoids, also known as isoprenoids, are a large class of natural products consisting of isoprene (C5) units. There are two biosynthetic pathways, the mevalonate pathway and the non-mevalonate pathway or the MEP/DOXP pathway, for the terpenoid building blocks: isopentenyl diphosphate (IPP) and dimethylallyl diphosphate (DMAPP). The action of prenyltransferases then generates higher-order building blocks: geranyl diphosphate (GPP), farsenyl diphosphate (FPP), and geranylgeranyl diphosphate (GGPP), which are the precursors of monoterpenoids (C10), sesquiterpenoids (C15), and diterpenoids (C20), respectively. Condensation of these building blocks gives rise to the precursors of sterols (C30) and carotenoids (C40). The MEP/DOXP pathway is absent in higher animals and fungi, but in green plants the MEP/DOXP and mevalonate pathways co-exist in separate cellular compartments. The MEP/DOXP pathway, operating in the plastids, is responsible for the formation of essential oil monoterpenes and linalyl acetate, some sesquiterpenes, diterpenes, and carotenoids and phytol. The mevalonate pathway, operating in the cytosol, gives rise to triterpenes, sterols, and most sesquiterpenes.

C5 isoprenoid biosynthesis, mevalonate pathway (module M00095, complete in this genome)
Step 1: Acetyl-CoA <=> Acetoacetyl-CoA. 2 Acetyl-CoA <=> CoA + Acetoacetyl-CoA (R00238, EC 2.3.1.9). Catalysed by acetyl-CoA C-acetyltransferase: acat2 (111216395), acat1 (111222223).
Step 2: Acetoacetyl-CoA + Acetyl-CoA => (S)-3-Hydroxy-3-methylglutaryl-CoA. (S)-3-Hydroxy-3-methylglutaryl-CoA + CoA <=> Acetyl-CoA + H2O + Acetoacetyl-CoA (R01978, EC 2.3.3.10). Catalysed by hydroxymethylglutaryl-CoA synthase: hmgcs1 (111221199).
Step 3: (S)-3-Hydroxy-3-methylglutaryl-CoA => (R)-Mevalonate. (R)-Mevalonate + CoA + 2 NADP+ <=> (S)-3-Hydroxy-3-methylglutaryl-CoA + 2 NADPH + 2 H+ (R02082, EC 1.1.1.34). Catalysed by hydroxymethylglutaryl-CoA reductase (NADPH): 111217813, hmgcra (111227716).
Step 4: (R)-Mevalonate => (R)-5-Phosphomevalonate. ATP + (R)-Mevalonate <=> ADP + (R)-5-Phosphomevalonate (R02245, EC 2.7.1.36). Catalysed by mevalonate kinase: mvk (111229529).
Step 5: (R)-5-Phosphomevalonate => (R)-5-Diphosphomevalonate. ATP + (R)-5-Phosphomevalonate <=> ADP + (R)-5-Diphosphomevalonate (R03245, EC 2.7.4.2). Catalysed by phosphomevalonate kinase: pmvk (111234086).
Step 6: (R)-5-Diphosphomevalonate => Isopentenyl diphosphate. ATP + (R)-5-Diphosphomevalonate <=> ADP + Orthophosphate + Isopentenyl diphosphate + CO2 (R01121, EC 4.1.1.33). Catalysed by diphosphomevalonate decarboxylase: mvda (111221663).
Step 7: Isopentenyl diphosphate <=> Dimethylallyl diphosphate (R01123, EC 5.3.3.2). Catalysed by isopentenyl-diphosphate Delta-isomerase: idi1 (111228217).

C10-C20 isoprenoid biosynthesis, non-plant eukaryotes (module M00367, complete in this genome)
Step 1: Dimethylallyl diphosphate + Isopentenyl diphosphate => Geranyl diphosphate. Dimethylallyl diphosphate + Isopentenyl diphosphate <=> Diphosphate + Geranyl diphosphate (R01658, EC 2.5.1.1). Catalysed by farnesyl diphosphate synthase: fdps (111230131); geranylgeranyl diphosphate synthase, type III: ggps1 (111220747).
Step 2: Geranyl diphosphate + Isopentenyl diphosphate => trans,trans-Farnesyl diphosphate. Geranyl diphosphate + Isopentenyl diphosphate <=> Diphosphate + trans,trans-Farnesyl diphosphate (R02003, EC 2.5.1.10). Catalysed by farnesyl diphosphate synthase: fdps; geranylgeranyl diphosphate synthase, type III: ggps1.
Step 3: trans,trans-Farnesyl diphosphate + Isopentenyl diphosphate => Geranylgeranyl diphosphate. trans,trans-Farnesyl diphosphate + Isopentenyl diphosphate <=> Diphosphate + Geranylgeranyl diphosphate (R02061, EC 2.5.1.29). Catalysed by geranylgeranyl diphosphate synthase, type III: ggps1.

Further reactions
  trans,trans-Farnesyl diphosphate => ditrans,polycis-Polyprenyl diphosphate. trans,trans-Farnesyl diphosphate + n Isopentenyl diphosphate <=> ditrans,polycis-Polyprenyl diphosphate + n Diphosphate (R05556, EC 2.5.1.87). Catalysed by ditrans,polycis-polyprenyl diphosphate synthase: dhdds (111235772); dehydrodolichyl diphosphate syntase complex subunit NUS1: nus1 (111216398).
  trans,trans-Farnesyl diphosphate => all-trans-Decaprenyl diphosphate. trans,trans-Farnesyl diphosphate + 7 Isopentenyl diphosphate <=> all-trans-Decaprenyl diphosphate + 7 Diphosphate (R09249, EC 2.5.1.91). Catalysed by decaprenyl-diphosphate synthase subunit 1: pdss1 (111224334); decaprenyl-diphosphate synthase subunit 2: pdss2 (111225756).
  trans,trans-Farnesyl diphosphate => S-Farnesyl protein. trans,trans-Farnesyl diphosphate + Protein-cysteine <=> S-Farnesyl protein + Diphosphate (R09844, EC 2.5.1.58). Catalysed by protein farnesyltransferase subunit beta: fntb (111216443); protein farnesyltransferase/geranylgeranyltransferase type-1 subunit alpha: fnta (111226657).
  S-Farnesyl protein => Protein C-terminal S-farnesyl-L-cysteine. S-Farnesyl protein + H2O <=> Protein C-terminal S-farnesyl-L-cysteine + Peptide (R09845, EC 3.4.24.84). Catalysed by STE24 endopeptidase: zmpste24 (111226213); intramembrane prenyl-peptidase: 111217044, rce1a (111223593).
  Protein C-terminal S-farnesyl-L-cysteine => Protein C-terminal S-farnesyl-L-cysteine methyl ester. S-Adenosyl-L-methionine + Protein C-terminal S-farnesyl-L-cysteine <=> S-Adenosyl-L-homocysteine + Protein C-terminal S-farnesyl-L-cysteine methyl ester (R04496, EC 2.1.1.100). Catalysed by protein-S-isoprenylcysteine O-methyltransferase: icmt (111233790).
  Farnesylcysteine => 2-trans,6-trans-Farnesal. Farnesylcysteine + Oxygen + H2O <=> 2-trans,6-trans-Farnesal + L-Cysteine + Hydrogen peroxide (R09562, EC 1.8.3.5, 1.8.3.6). Catalysed by prenylcysteine oxidase / farnesylcysteine lyase: pcyox1l (111217056), pcyox1 (111234251).

Modules complete in this genome
  C10-C20 isoprenoid biosynthesis, non-plant eukaryotes (M00367)
  C5 isoprenoid biosynthesis, mevalonate pathway (M00095)
